Adenosylcobalamin biosynthesis in Aequorivita antarctica

Class: Cofactor biosynthesis. Proteins placed by automatic annotation (unreviewed entries).

Sub-pathway: adenosylcobalamin from cob(II)yrinate a,c-diamide
Step 2 of 7: corrinoid adenosyltransferase (EC 2.5.1.17). Genes: ESU54_12000 (A0A5C6YXV4)
  2 cob(II)yrinate a,c diamide + reduced [electron-transfer flavoprotein] + 2 ATP = 2 adenosylcob(III)yrinate a,c-diamide + 2 triphosphate + oxidized [electron-transfer flavoprotein] + 3 H(+) [RHEA:11528]
  2 cob(II)alamin + reduced [electron-transfer flavoprotein] + 2 ATP = 2 adenosylcob(III)alamin + 2 triphosphate + oxidized [electron-transfer flavoprotein] + 3 H(+) [RHEA:28671]
